Organism: Marchantia polymorpha
Source: MapMan bin assignment (PLAZA 5.0)

Genes assigned to this bin (1):
- Mapoly0043s0025

MapMan bin: External stimuli response > salinity > SOS (Salt Overly Sensitive) signalling pathway > pyridoxal kinase (SOS4/SNO1)
Identifier: 26.6.1.3
Parent bin: External stimuli response > salinity > SOS (Salt Overly Sensitive) signalling pathway
